Glycerophospholipid metabolism in Candidatus Cryosericum septentrionale

Class: Membrane lipid metabolism. Proteins placed by automatic annotation (unreviewed entries).

Member: glycerol-3-phosphate dehydrogenase [NAD(P)(+)] (EC 1.1.1.94); glycerol-3-phosphate dehydrogenase (NAD(+)) (EC 1.1.1.8). Genes: gpsA (SMC1_05885, A0A398DZ71)
  sn-glycerol 3-phosphate + NAD(+) = dihydroxyacetone phosphate + NADH + H(+) [RHEA:11092]
  sn-glycerol 3-phosphate + NADP(+) = dihydroxyacetone phosphate + NADPH + H(+) [RHEA:11096]
